Organism: Niveispirillum cyanobacteriorum TH16, genome GCF_002868735.1 (Alphaproteobacteria); 1 of 26 orthologous groups of one pathway present.

- PsbD, Photosystem II reaction center D2, PsbD (COG5719): C0V82_RS18135 (WP_102113846.1, 320 aa), C0V82_RS18140 (WP_054166376.1, 281 aa)
Not found in this genome: PsbA (COG5716), PsbB (COG5717), PsbC (COG5718), PsbE (COG5720), PsbF (COG5721), PsbH (COG5722), PsbI (COG5723), PsbJ (COG5724), PsbK (COG5725), PsbL (COG5726), PsbM (COG5727), PsbN (COG5728), PsbO (COG5729), PsbP (COG5730), PsbT (COG5731), PsbW (COG5732), PsbX (COG5733), PsbY (COG5734), PsbZ (COG5735), Psb27 (COG5736), PsbU (COG5737), PsbV (COG5738), PsbQ (COG5739), THF1 (COG5740), Ycf12 (COG5741)

Pathway or system: Photosystem II.
